CDP-diacylglycerol biosynthesis in Caballeronia arationis

Class: Phospholipid metabolism. Proteins placed by automatic annotation (unreviewed entries).

Sub-pathway: CDP-diacylglycerol from sn-glycerol 3-phosphate
Step 3 of 3: phosphatidate cytidylyltransferase (EC 2.7.7.41). Genes: SAMN05446927_5189 (A0A7Z7I9P7)
  a 1,2-diacyl-sn-glycero-3-phosphate + CTP + H(+) = a CDP-1,2-diacyl-sn-glycerol + diphosphate [RHEA:16229]
